A KEGG organism pathway
Organism: Paralcaligenes sp. KSB-10 (Prokaryotes > Bacteria > Betaproteobacteria > Paralcaligenes)
Genes are placed on KEGG's reference pathway by orthology. The organism may not use every step.

Interactions and regulation (reference wiring, genes placed by orthology)
* LSG25_18370 [MMAB] activates Cob(II)alamin by binding.
* Cobamide coenzyme binds LSG25_18365 [MMAA].

Genes
* LSG25_18370: cob(I)yrinic acid a,c-diamide adenosyltransferase [K00798; EC 2.5.1.17]
* LSG25_18365: methylmalonyl Co-A mutase-associated GTPase MeaB [K07588; EC 3.6.5.-]
* metH (LSG25_18435): methionine synthase [K00548; EC 2.1.1.13]

Name of this pathway: Cobalamin transport and metabolism - Paralcaligenes sp. KSB-10
KEGG pathway park04980
Class: Organismal Systems > Digestive system
